# Secondary metabolism > terpenoids > mevalonate pathway > mevalonate kinase

Organism: Setaria viridis
Source: MapMan bin assignment (PLAZA 5.0)

Genes assigned to this bin (2):
- LOC117843482 (mevalonate kinase)
- LOC117850986 (mevalonate kinase)

Identifier: 9.1.1.4
Parent bin: Secondary metabolism > terpenoids > mevalonate pathway
